L-rhamnose degradation in Hoylesella saccharolytica F0055

Class: Carbohydrate degradation. Proteins placed by automatic annotation (unreviewed entries).

Sub-pathway: glycerone phosphate from L-rhamnose
Step 1 of 3: L-rhamnose isomerase (EC 5.3.1.14). Genes: rhaA (HMPREF9151_02164, L1N1Z0)
  L-rhamnopyranose = L-rhamnulose [RHEA:23160]
